Chromatin organisation > post-translational histone modification > histone acetylation > NuA4 histone acetyltransferase complex > assembly platform
Zea mays, MapMan bin assignment (MapMan store resource 537)

Identifier: 12.3.2.1.2
Parent bin: Chromatin organisation > post-translational histone modification > histone acetylation > NuA4 histone acetyltransferase complex
Child terms with annotated genes: Chromatin organisation > post-translational histone modification > histone acetylation > NuA4 histone acetyltransferase complex > assembly platform > platform component EAF1 (4); Chromatin organisation > post-translational histone modification > histone acetylation > NuA4 histone acetyltransferase complex > assembly platform > assembly platform component TRA1 (1)

Chromatin organisation > post-translational histone modification > histone acetylation > NuA4 histone acetyltransferase complex > assembly platform > platform component EAF1 (4):
LOC103651525, LOC103652593, Zm00001d009751, LOC103637041

Chromatin organisation > post-translational histone modification > histone acetylation > NuA4 histone acetyltransferase complex > assembly platform > assembly platform component TRA1 (1):
LOC100382790
